CTP biosynthesis via de novo pathway in Kerstersia gyiorum

Class: Pyrimidine metabolism. Proteins placed by automatic annotation (unreviewed entries).

Sub-pathway: UDP from UMP (UMPK route)
Step 1 of 1: UMP kinase (EC 2.7.4.22). Genes: pyrH (AAV32_11980, A0A171KQU8)
  UMP + ATP = UDP + ADP [RHEA:24400]

Sub-pathway: CTP from UDP
Step 2 of 2: CTP synthase (glutamine hydrolyzing) (EC 6.3.4.2). Genes: pyrG (AAV32_01055, A0A171KVN5)
  UTP + L-glutamine + ATP + H2O = CTP + L-glutamate + ADP + phosphate + 2 H(+) [RHEA:26426]
  L-glutamine + H2O = L-glutamate + NH4(+) [RHEA:15889]
  UTP + NH4(+) + ATP = CTP + ADP + phosphate + 2 H(+) [RHEA:16597]
